# Riboflavin metabolism - Acidithiobacillus ferrooxidans ATCC 53993
KEGG pathway afe00740
Organism: Acidithiobacillus ferrooxidans ATCC 53993 (Prokaryotes > Bacteria > other Pseudomonadota > Acidithiobacillus)
Projected from a reference pathway through KEGG orthologs, so not all of it need apply to this organism.
Class: Metabolism > Metabolism of cofactors and vitamins

## Riboflavin biosynthesis, plants and bacteria, GTP => riboflavin/FMN/FAD (module M00125, partly present)
Step 1: GTP => 2,5-Diamino-6-(5-phospho-D-ribosylamino)pyrimidin-4(3H)-one. GTP + 4 H2O <=> Formate + 2,5-Diamino-6-(5-phospho-D-ribosylamino)pyrimidin-4(3H)-one + 2 Orthophosphate (R00425, EC 3.5.4.25). Catalysed by 3,4-dihydroxy 2-butanone 4-phosphate synthase / GTP cyclohydrolase II: Lferr_0475.
Step 2: 2,5-Diamino-6-(5-phospho-D-ribosylamino)pyrimidin-4(3H)-one => 5-Amino-6-(5'-phosphoribosylamino)uracil. 2,5-Diamino-6-(5-phospho-D-ribosylamino)pyrimidin-4(3H)-one + H2O <=> 5-Amino-6-(5'-phosphoribosylamino)uracil + Ammonia (R03459, EC 3.5.4.26). Catalysed by diaminohydroxyphosphoribosylaminopyrimidine deaminase / 5-amino-6-(5-phosphoribosylamino)uracil reductase: Lferr_0473.
Step 3: 5-Amino-6-(5'-phosphoribosylamino)uracil => 5-Amino-6-(5'-phospho-D-ribitylamino)uracil. 5-Amino-6-(5'-phospho-D-ribitylamino)uracil + NADP+ <=> 5-Amino-6-(5'-phosphoribosylamino)uracil + NADPH + H+ (R03458, EC 1.1.1.193). Catalysed by diaminohydroxyphosphoribosylaminopyrimidine deaminase / 5-amino-6-(5-phosphoribosylamino)uracil reductase: Lferr_0473.
Step 4: 5-Amino-6-(5'-phospho-D-ribitylamino)uracil => 5-Amino-6-(1-D-ribitylamino)uracil. Reaction R07280. No gene is listed for this step.
Step 5: New starting compound: D-Ribulose 5-phosphate => L-3,4-Dihydroxybutan-2-one 4-phosphate. D-Ribulose 5-phosphate <=> L-3,4-Dihydroxybutan-2-one 4-phosphate + Formate (R07281, EC 4.1.99.12). Catalysed by 3,4-dihydroxy 2-butanone 4-phosphate synthase: Lferr_1663; 3,4-dihydroxy 2-butanone 4-phosphate synthase / GTP cyclohydrolase II: Lferr_0475.
Step 6: 5-Amino-6-(1-D-ribitylamino)uracil + L-3,4-Dihydroxybutan-2-one 4-phosphate => 6,7-Dimethyl-8-(D-ribityl)lumazine. 5-Amino-6-(1-D-ribitylamino)uracil + L-3,4-Dihydroxybutan-2-one 4-phosphate <=> 6,7-Dimethyl-8-(D-ribityl)lumazine + 2 H2O + Orthophosphate (R04457, EC 2.5.1.78). Catalysed by 6,7-dimethyl-8-ribityllumazine synthase: Lferr_0476.
Step 7: 6,7-Dimethyl-8-(D-ribityl)lumazine => Riboflavin. 2 6,7-Dimethyl-8-(D-ribityl)lumazine <=> Riboflavin + 5-Amino-6-(1-D-ribitylamino)uracil (R00066, EC 2.5.1.9). Catalysed by riboflavin synthase: Lferr_0474.
Step 8: Riboflavin => FMN. ATP + Riboflavin <=> ADP + FMN (R00549, EC 2.7.1.26). Catalysed by riboflavin kinase / FMN adenylyltransferase: Lferr_0712.
Step 9: FMN => FAD. ATP + FMN <=> Diphosphate + FAD (R00161, EC 2.7.7.2). Catalysed by riboflavin kinase / FMN adenylyltransferase: Lferr_0712.

## Further reactions
* Dimethylallyl phosphate + Reduced FMN => Prenylated FMNH2. Dimethylallyl phosphate + Reduced FMN <=> Prenylated FMNH2 + Orthophosphate (R11225, EC 2.5.1.129). Catalysed by flavin prenyltransferase: Lferr_0796.
